L-isoleucine biosynthesis in Pseudolabrys taiwanensis

Class: Amino-acid biosynthesis. Proteins placed by automatic annotation (unreviewed entries).

Sub-pathway: 2-oxobutanoate from pyruvate
Step 1 of 3: (R)-citramalate synthase (EC 2.3.3.21). Genes: DW352_01645 (A0A345ZQY0)
  pyruvate + acetyl-CoA + H2O = (3R)-citramalate + CoA + H(+) [RHEA:19045]

Sub-pathway: L-isoleucine from 2-oxobutanoate
Step 1 of 4: acetolactate synthase (EC 2.2.1.6). Genes: DW352_25695 (A0A346A376), DW352_25700 (A0A346A4X8)
  2 pyruvate + H(+) = (2S)-2-acetolactate + CO2 [RHEA:25249]
Step 2 of 4: ketol-acid reductoisomerase (NADP(+)) (EC 1.1.1.86); ketol-acid reductoisomerase [NAD(P)(+)] (EC 1.1.1.383). Genes: ilvC (DW352_25715, A0A346A379)
  (2R)-2,3-dihydroxy-3-methylbutanoate + NADP(+) = (2S)-2-acetolactate + NADPH + H(+) [RHEA:22068]
  (2R,3R)-2,3-dihydroxy-3-methylpentanoate + NADP(+) = (S)-2-ethyl-2-hydroxy-3-oxobutanoate + NADPH + H(+) [RHEA:13493]
Step 3 of 4: dihydroxy-acid dehydratase (EC 4.2.1.9). Genes: ilvD (DW352_04440, A0A345ZSD2)
  (2R,3R)-2,3-dihydroxy-3-methylpentanoate = (S)-3-methyl-2-oxopentanoate + H2O [RHEA:27694]
  (2R)-2,3-dihydroxy-3-methylbutanoate = 3-methyl-2-oxobutanoate + H2O [RHEA:24809]
Step 4 of 4: branched-chain-amino-acid transaminase (EC 2.6.1.42). Genes: ilvE (DW352_23690, A0A346A260)
  L-leucine + 2-oxoglutarate = 4-methyl-2-oxopentanoate + L-glutamate [RHEA:18321]
  L-valine + 2-oxoglutarate = 3-methyl-2-oxobutanoate + L-glutamate [RHEA:24813]
  L-isoleucine + 2-oxoglutarate = (S)-3-methyl-2-oxopentanoate + L-glutamate [RHEA:24801]

Not placed at a step:
Other members. Genes: DW352_06840 (A0A346A3Z6)
